Starch and sucrose metabolism - Candidatus Ishikawaella capsulata
KEGG pathway icp00500
Organism: Candidatus Ishikawaella capsulata (Prokaryotes > Bacteria > Enterobacteria > Ishikawella)
Projected from a reference pathway through KEGG orthologs, so not all of it need apply to this organism.
Class: Metabolism > Carbohydrate metabolism

Reactions:
* D-Glucose => D-Glucose 6-phosphate. ATP + D-Glucose <=> ADP + D-Glucose 6-phosphate (R00299, EC 2.7.1.2). Catalysed by glucokinase: glk (ICMP_105).
* D-Glucose 6-phosphate <=> D-Fructose 6-phosphate (R00771, EC 5.3.1.9). Catalysed by glucose-6-phosphate isomerase: pgi (ICMP_621).
